Lipid metabolism > glycerolipid biosynthesis > phosphatidylethanolamine > mitochondrial phosphatidylserine decarboxylation pathway > membrane juxtaposition-dependent route
Setaria viridis, MapMan bin assignment (PLAZA 5.0)

Identifier: 5.2.4.3.2
Parent bin: Lipid metabolism > glycerolipid biosynthesis > phosphatidylethanolamine > mitochondrial phosphatidylserine decarboxylation pathway
Child terms with annotated genes: Lipid metabolism > glycerolipid biosynthesis > phosphatidylethanolamine > mitochondrial phosphatidylserine decarboxylation pathway > membrane juxtaposition-dependent route > MICOS complex (3)

Lipid metabolism > glycerolipid biosynthesis > phosphatidylethanolamine > mitochondrial phosphatidylserine decarboxylation pathway > membrane juxtaposition-dependent route > MICOS complex (3):
LOC117839879 LOC117840511 LOC117865947
